Organism: Hymenobacter sedentarius. Proteins placed by automatic annotation (unreviewed entries).

Sub-pathway: AMP from IMP
Step 1 of 2: adenylosuccinate synthase (EC 6.3.4.4). Genes: purA (AUC43_11375, A0A0U4BQD2)
  IMP + L-aspartate + GTP = N(6)-(1,2-dicarboxyethyl)-AMP + GDP + phosphate + 2 H(+) [RHEA:15753]
Step 2 of 2: adenylosuccinate lyase (EC 4.3.2.2). Genes: AUC43_11440 (A0A0U3JZ73)
  (2S)-2-[5-amino-1-(5-phospho-beta-D-ribosyl)imidazole-4-carboxamido]succinate = 5-amino-1-(5-phospho-beta-D-ribosyl)imidazole-4-carboxamide + fumarate [RHEA:23920]
  N(6)-(1,2-dicarboxyethyl)-AMP = fumarate + AMP [RHEA:16853]

Pathway: AMP biosynthesis via de novo pathway (purine metabolism) in Hymenobacter sedentarius.
